EMBL GEMs Eisenibacter elegans DSM 3317, a genome-scale metabolic model of Eisenibacter elegans DSM 3317: subsystems with one or two reactions
The model file names no subsystems; reactions are grouped by the subsystem or pathway that their identifiers have in BiGG, VMH, KEGG or MetaCyc, so a group may be only a fragment of its pathway.

1. 2 succinyl 6 hydroxy 2 4 cyclohexadiene 1 carboxylate synthase, EC 2.2.1.9, 2.5.1.64, 4.1.1.71
   2-Oxoglutarate + H+ + Isochorismate → 2-Succinyl-6-hydroxy-2,4-cyclohexadiene-1-carboxylate + CO2 + Pyruvate  (cytosol)
   Genes: WP_051295896.1
Subsystem: Ubiquinone and other terpenoid-quinone biosynthesis

1. 3-oxoadipyl-CoA thiolase, EC 2.3.1.174
   CoA + 3-Oxoadipyl-CoA → Acetyl-CoA + Succinyl-CoA  (cytosol)
   Genes: WP_027000641.1
Subsystem: Benzoate degradation

1. 4-Aminobutyraldehyde:NAD+ oxidoreductase, EC 1.2.1.3
   4-Aminobutanal + H2O + NADP+ → 4-Aminobutanoate + 2 H+ + NADPH  (cytosol)
   Genes: WP_027000053.1
Subsystem: Urea cycle and metabolism of amino groups

1. 4-hydroxybutanoyl-CoA dehydratase
   4-Hydroxybutanoyl-CoA → H2O + Vinylacetyl-CoA  (cytosol)
   Genes: WP_026999252.1
2. HCO3 equilibration reaction, EC 4.2.1.1
   CO2 + H2O ⇌ H+ + Bicarbonate  (cytosol)
   Genes: WP_051295853.1 or WP_081413584.1 (can also be spontaneous)
Subsystem: Butanoate metabolism

1. Phosphoacetylglucosamine mutase, EC 5.4.2.3
   N-Acetyl-D-glucosamine 6-phosphate ⇌ N-Acetyl-D-glucosamine 1-phosphate  (cytosol)
Subsystem: Aminosugars metabolism

1. Acetyl-CoA synthase (propionate), EC 6.2.1.17
   ATP + CoA + Propionate (n-C3:0) → AMP + Propanoyl-CoA + Diphosphate  (cytosol)
   Genes: WP_026999909.1 or WP_035727394.1
2. Propionyl-CoA carboxylase, EC 6.4.1.3
   ATP + Bicarbonate + Propanoyl-CoA → ADP + H+ + (S)-Methylmalonyl-CoA + Phosphate  (cytosol)
   Genes: WP_026998464.1 or (WP_026998464.1 and WP_026998973.1) or (WP_026998526.1 and WP_081413720.1) or (WP_026999605.1 and WP_081413720.1)
Subsystem: Propanoate metabolism

1. Deoxycytidine kinase, EC 2.7.1.145, 2.7.1.213, 2.7.1.74
   ATP + Deoxycytidine → ADP + DCMP + H+  (cytosol)
   Genes: WP_051295802.1
2. Phosphoribosylformylglycinamidine synthase, EC 6.3.5.3
   ATP + N2-Formyl-N1-(5-phospho-D-ribosyl)glycinamide + L-Glutamine + H2O → ADP + 2-(Formamido)-N1-(5-phospho-D-ribosyl)acetamidine + L-Glutamate + 2 H+ + Phosphate  (cytosol)
   Genes: WP_027000039.1 and WP_027000073.1 and WP_027000973.1
Subsystem: Nucleotides and nucleic acids

1. Adenylate kinase (d form)
   DAMP + DATP ⇌ 2 DADP  (cytosol)
   Genes: WP_026999351.1
2. Sulfate adenylyltransferase, EC 2.7.7.4
   ATP + H+ + Sulfate → Adenosine 5'-phosphosulfate + Diphosphate  (cytosol)
   Genes: WP_026999250.1 and WP_026999770.1
Subsystem: Nucleotides

1. Acetamide transport, extracellular
   Acetamide [extracellular space] ⇌ Acetamide [cytosol]
Subsystem: Transport of unknown mechanism

1. 4 amino 5 hydroxymethyl 2 methylpyrimidine synthetase
   5-amino-1-(5-phospho-D-ribosyl)imidazole + H2O → 4-Amino-5-hydroxymethyl-2-methylpyrimidine + Glycolaldehyde + 0.5 O2 + Phosphate  (cytosol)
   Genes: WP_035727671.1
Subsystem: Coenzymes and prosthetic groups

1. Phosphoribosylaminoimidazole carboxylase, EC 4.1.1.21
   5-amino-1-(5-phospho-D-ribosyl)imidazole + CO2 ⇌ 5-amino-1-(5-phospho-D-ribosyl)imidazole-4-carboxylate + H+  (cytosol)
   Genes: WP_027000828.1 or (WP_027000828.1 and WP_027000829.1)
Subsystem: IMP Biosynthesis

1. Alcohol dehydrogenase  glycerol  NADP, EC 1.1.1.72
   D-Glyceraldehyde + H+ + NADPH → Glycerol + NADP+  (cytosol)
   Genes: WP_035726558.1
2. D-Glyceraldehyde dehydrogenase, EC 1.2.1.3
   D-Glyceraldehyde + H2O + NAD+ → (R)-Glycerate + 2 H+ + NADH  (cytosol)
   Genes: WP_027000053.1 or WP_027000846.1
Subsystem: Glycerolipid metabolism

1. Alcohol dehydrogenase Propanal, EC 1.1.1.202
   H+ + NADH + Propanal ⇌ NAD+ + 1-Propanol  (cytosol)
   Genes: WP_051296301.1
2. Methylmalonate-semialdehyde dehydrogenase (propanol), EC 1.2.1.87
   CoA + NAD+ + Propanal ⇌ H+ + NADH + Propanoyl-CoA  (cytosol)
Subsystem: 1 2 Propanediol Catabolism

1. Peroxidase (multiple substrates), EC 1.11.1.7
   Hydrogen peroxide + Methanol → Formaldehyde + 2 H2O  (cytosol)
   Genes: WP_026999426.1
2. Aldehyde dehydrogenase  formaldehyde  NAD, EC 1.2.1.46
   Formaldehyde + H2O + NAD+ → Formate + 2 H+ + NADH  (cytosol)
   Genes: WP_027000846.1
Subsystem: Redox Metabolism

1. Aldehyde dehydrogenase (indole-3-acetaldehyde, NAD), EC 1.2.1.3
   H2O + NAD+ + Indole 3 acetaldehyde → 2 H+ + NADH + Indole 3 acetate  (cytosol)
   Genes: WP_027000846.1
2. Tryptophan transaminase, EC 2.6.1.27
   2-Oxoglutarate + L-Tryptophan ⇌ L-Glutamate + Indolepyruvate  (cytosol)
   Genes: WP_027000078.1 or WP_027000118.1
Subsystem: Tryptophan metabolism

1. Aldehyde dehydrogenase  propanal  NAD
   H2O + NAD+ + Propanal → 2 H+ + NADH + Propionate (n-C3:0)  (cytosol)
   Genes: WP_027000846.1
2. FORAMD, EC 3.5.1.49
   H2O + Formamide → Formate + Ammonium  (cytosol)
Subsystem: Carbohydrates and related molecules

1. Allantoin transport in via proton symport
   Allantoin [extracellular space] + H+ [extracellular space] ⇌ Allantoin [cytosol] + H+ [cytosol]
2. Deoxyadenosine kinase, EC 2.7.1.76
   ATP + Deoxyadenosine → ADP + DAMP + H+  (cytosol)
   Genes: WP_051295802.1
Subsystem: Purine metabolism

1. Anthranilate synthase 2, EC 4.1.3.27
   Chorismate + Ammonium → Anthranilate + H+ + H2O + Pyruvate  (cytosol)
   Genes: WP_026999686.1 and WP_026999687.1
Subsystem: Phenylalanine, tyrosine and tryptophan biosynthesis

1. Betaine-aldehyde dehydrogenase, EC 1.2.1.8
   Betaine aldehyde + H2O + NADP+ → Glycine betaine + 2 H+ + NADPH  (cytosol)
2. CHOLINE-SULFATASE-RXN, EC 3.1.6.6
   H2O + Choline sulfate → Choline + H+ + Sulfate  (cytosol)
Subsystem: Alternate Carbon and Nitrogen source, Amines and Polyamines Metabolism

1. Choline sulfate ABC transporter
   ATP [cytosol] + H2O [cytosol] + Choline sulfate [periplasm] → ADP [cytosol] + H+ [cytosol] + Phosphate [cytosol] + Choline sulfate [cytosol]
Subsystem: Transport, ABC system

1. Menaquinol oxidase  71 protons
   2 H+ [cytosol] + 0.5 O2 [cytosol] + Menaquinol 7 [cytosol] → H2O [cytosol] + 2 H+ [extracellular space] + Menaquinone 7 [cytosol]
2. NADH dehydrogenase  Menaquinone 7  no proton
   H+ + NADH + Menaquinone 7 → NAD+ + Menaquinol 7  (cytosol)
   Genes: WP_026999207.1
Subsystem: Membrane bioenergetics

1. Dihydroneopterin aldolase
   Dihydroneopterin → Glycolaldehyde + 2 Amino 4 hydroxy 6 hydroxymethyl 7 8 dihydropteridine  (cytosol)
   Genes: WP_026999170.1
2. Dihydropteroate synthase
   4-Aminobenzoate + 2 Amino 4 hydroxy 6 hydroxymethyl 7 8 dihydropteridine → Dihydropteroate + H2O  (cytosol)
   Genes: WP_051296205.1
Subsystem: Folate biosynthesis

1. DHORD3, EC 1.3.3.1
   (S)-Dihydroorotate + Menaquinone 6 ⇌ Orotate + Menaquinol 6  (cytosol)
   Genes: WP_051295933.1
Subsystem: UTP/CTP de novo Synthesis

1. 6,7-dihydropteridine reductase, EC 1.5.1.34
   H+ + NADH + 6,7-Dihydrobiopterin → NAD+ + Tetrahydrobiopterin  (cytosol)
Subsystem: Tetrahydrobiopterin

1. Decaprenyl synthase, EC 2.5.1.91
   Farnesyl diphosphate + 7 Isopentenyl diphosphate → 7 Diphosphate + All trans Decaprenyl diphosphate  (cytosol)
2. Undecaprenyl-diphosphate synthase
   Isopentenyl diphosphate + All trans Decaprenyl diphosphate → Diphosphate + Undecaprenyl diphosphate  (cytosol)
   Genes: WP_026999889.1
Subsystem: Polyprenyl Metabolism

1. Quinon:iron(III) oxidoreductase
   2 Fe3+ [extracellular space] + Ubiquinol [cytosol] → 2 Fe2+ [extracellular space] + 2 H+ [extracellular space] + Ubiquinone [cytosol]
2. Ferredoxin NADPH linked hydrogenase
   2 H2 + NADP+ + Ferredoxin (oxidized form 4:2) ⇌ 3 H+ + NADPH + Ferredoxin (reduced form 4:2)  (cytosol)
Subsystem: Energy Metabolism

1. Ferredoxin---NADP+ reductase, EC 1.18.1.2
   H+ + NADP+ + 2 Reduced ferredoxin ⇌ NADPH + 2 Oxidized ferredoxin  (cytosol)
Subsystem: Photosynthesis

1. Galactose 1 phosphate uridylyltransferase, EC 2.7.7.64
   Alpha-D-Galactose 1-phosphate + H+ + UTP ⇌ Diphosphate + UDPgalactose  (cytosol)
Subsystem: Galactose metabolism

1. Glycine-cleavage complex, EC 1.4.4.2
   Glycine + H+ + Lipoylprotein → CO2 + S Aminomethyldihydrolipoylprotein  (cytosol)
2. Dihydrolipoamide dehydrogenase
   NAD+ + Dihydrolipoyl carrier protein LarG → H+ + NADH + Lipoyl carrier protein LarG  (cytosol)
   Genes: WP_026999239.1 and WP_027000038.1
Subsystem: Glycine, serine and threonine metabolism

1. Glycine cleavage complex, EC 2.1.2.10
   5,6,7,8-Tetrahydrofolate + S Aminomethyldihydrolipoylprotein → 5,10-Methylenetetrahydrofolate + Ammonium + Dihydrolipolprotein  (cytosol)
   Genes: WP_026998362.1 or (WP_026998362.1 and WP_026999239.1)
Subsystem: One carbon pool by folate

1. GGLUCT2
   5 L Glutamyl L alanine → L-Alanine + 5-Oxoproline  (cytosol)
Subsystem: Membrane Metabolism

1. Glyoxalase I; Ni-dependent, EC 4.4.1.5
   (R)-S-Lactoylglutathione ⇌ Reduced glutathione + Methylglyoxal  (cytosol)
Subsystem: Calvin cycle/Pentose phosphate pathway

1. Glutathione peridoxase, EC 1.11.1.9
   2 Reduced glutathione + Hydrogen peroxide → Oxidized glutathione + 2 H2O  (cytosol)
   Genes: WP_081413802.1
2. 5-Oxoproline amidohydrolase (ATP-hydrolysing) (ir), EC 3.5.2.9
   ATP + 2 H2O + 5-Oxoproline → ADP + L-Glutamate + H+ + Phosphate  (cytosol)
Subsystem: Glutathione metabolism

1. Isocitrate dehydrogenase (NAD), EC 1.1.1.41
   Isocitrate + NAD+ ⇌ 2-Oxoglutarate + CO2 + NADH  (cytosol)
   Genes: WP_027000681.1
Subsystem: Citrate cycle (TCA cycle)

1. Lactate dehydrogenase
   Menaquinol 8 + 2 Pyruvate + Dihydrolipoyl carrier protein LarG ⇌ 2 D-Lactate + Menaquinone 8 + Lipoyl carrier protein LarG  (cytosol)
Subsystem: Anaplerotic Pathway

1. LDH D1
   D-Lactate + Menaquinone 6 → Pyruvate + Menaquinol 6  (cytosol)
   Genes: WP_051295860.1
Subsystem: Respiratory chain

1. Mannose 1 phosphate guanylyltransferase, EC 2.7.7.13
   GTP + H+ + D-Mannose 1-phosphate → GDP-D-mannose + Diphosphate  (cytosol)
   Genes: WP_027001022.1
Subsystem: Fructose and mannose metabolism

1. 2C-methyl-D-erythritol 2,4 cyclodiphosphate dehydratase
   2-C-methyl-D-erythritol 2,4-cyclodiphosphate + NADPH → 1-hydroxy-2-methyl-2-(E)-butenyl 4-diphosphate + H2O + NADP+  (cytosol)
   Genes: WP_051296231.1
Subsystem: Terpenoid backbone biosynthesis

1. Myo Inositol 1 phosphate synthase, EC 5.5.1.4
   D-Glucose 6-phosphate → 1D-myo-Inositol 1-phosphate  (cytosol)
Subsystem: Inositol phosphate metabolism

1. NAPRTase, EC 2.4.2.11
   H+ + Nicotinate + 5-Phospho-alpha-D-ribose 1-diphosphate → Nicotinate D-ribonucleotide + Diphosphate  (cytosol)
   Genes: WP_026999372.1
Subsystem: Nicotinate and nicotinamide metabolism

1. Ammomnium proton dissociation
   H+ + Ammonia ⇌ Ammonium  (cytosol)
   Genes: none (spontaneous)
Subsystem: Other

1. Nucleoside-triphosphatase (ATP), EC 3.6.4.9
   ATP + H2O → ADP + H+ + Phosphate  (cytosol)
   Genes: WP_026999028.1 or WP_026999622.1 or WP_026999681.1
2. ATP maintenance requirement, EC 3.6.1.15, 3.6.1.3, 3.6.1.5
   ATP + H2O → ADP + H+ + Phosphate  (cytosol)
   Genes: none (spontaneous)
Subsystem: Biomass and maintenance functions

1. NTRARz
   Nitrate + Reduced thioredoxin → H2O + Nitrite + Oxidized thioredoxin  (cytosol)
   Genes: WP_027000417.1
Subsystem: Nitrite metabolism

1. Pyruvate dehydrogenase (lipoamide), EC 1.2.4.1
   H+ + Pyruvate + Lipoamide → CO2 + S-Acetyldihydrolipoamide  (cytosol)
   Genes: WP_026998789.1
2. Pyruvate dehydrogenase (dihydrolipoamide) reversible, EC 2.3.1.12
   CoA + S-Acetyldihydrolipoamide ⇌ Acetyl-CoA + Dihydrolipoamide  (cytosol)
Subsystem: Gluconeogenesis

1. L-Phenylalanine,tetrahydrobiopterin:oxygen oxidoreductase (4-hydroxylating) Phenylalanine, tyrosine and tryptophan biosynthesis EC:1.14.16.1
   O2 + L-Phenylalanine + Tetrahydrobiopterin → H2O + L-Tyrosine + 6,7-Dihydrobiopterin  (cytosol)
   Genes: WP_081413606.1
Subsystem: Homogentisate Pathway

1. Polyphosphate kinase
   ATP + Diphosphate → ADP + Inorganic triphosphate  (cytosol)
   Genes: WP_051296303.1 or WP_081413734.1
2. Polyphosphate kinase
   ATP + Phosphate → ADP + Diphosphate  (cytosol)
   Genes: WP_051296303.1
Subsystem: Respiration

1. Pyridoxine oxidase, EC 1.4.3.5
   O2 + Pyridoxine → Hydrogen peroxide + Pyridoxal  (cytosol)
   Genes: WP_026999466.1
Subsystem: Vitamin B6 metabolism

1. Pyridoxal oxidase, EC 1.4.3.5
   2 Hydrogen peroxide + Pyridoxamine → 2 H2O + Ammonium + 0.5 O2 + Pyridoxal  (cytosol)
   Genes: WP_026999466.1
Subsystem: Pyridoxine Metabolism

1. RBK Dr, EC 2.7.1.16, 2.7.1.47
   ATP + D-Ribulose → ADP + H+ + D-Ribulose 5-phosphate  (cytosol)
Subsystem: Pentose and glucuronate interconversions

1. Succinyl-coA reductase (NADPH), EC 1.2.1.76
   H+ + NADPH + Succinyl-CoA ⇌ CoA + NADP+ + Succinic semialdehyde  (cytosol)
   Genes: WP_035727756.1
Subsystem: Oxidoreduction of electron transfer metabolites

1. Sulfite reductase  NADPH2, EC 1.8.1.2
   4 H+ + 3 NADPH + Sulfite → 3 H2O + Hydrogen sulfide + 3 NADP+  (cytosol)
   Genes: WP_026999407.1
Subsystem: Phosphate and sulfur

1. DTDP-4-dehydrorhamnose reductase, EC 1.1.1.133
   DTDP-L-rhamnose + NADP+ ⇌ DTDP-4-dehydro-6-deoxy-L-mannose + H+ + NADPH  (cytosol)
Subsystem: Lipopolysaccharide biosynthesis

1. Hydrogen peroxide reductase (thioredoxin), EC 1.11.1.16
   Hydrogen peroxide + Reduced thioredoxin → 2 H2O + Oxidized thioredoxin  (cytosol)
   Genes: (WP_026998417.1 and WP_027000413.1) or (WP_026999532.1 and WP_027000413.1)
Subsystem: Cofactor and Prosthetic Group Metabolism

1. Thiaminase, EC 3.5.99.2
   H2O + Thiamin → 4-Amino-5-hydroxymethyl-2-methylpyrimidine + 4-Methyl-5-(2-hydroxyethyl)-thiazole + H+  (cytosol)
   Genes: WP_026998695.1
Subsystem: Thiamine metabolism